Staphylococcus pseudintermedius NA45
====================================

Carbohydrate-active enzymes of this genome, by CAZy family (locus or protein name [GenBank protein]).
Taxonomy ID: 283734
Lineage: cellular organisms; Bacteria; Bacillati; Bacillota; Bacilli; Caryophanales; Staphylococcaceae; Staphylococcus; Staphylococcus intermedius group
Glycoside Hydrolases (GH) in 17 proteins; GlycosylTransferases (GT) in 23 proteins; Carbohydrate Esterases (CE) in 2 proteins; Carbohydrate-Binding Modules (CBM) in 4 proteins

GH1
  A9I66_03430 [ANQ81178.1]
  A9I66_00395 [ANQ82996.1]
GH2
  A9I66_01265 [ANQ80778.1]
GH4
  A9I66_13205 [ANQ82901.1]
GH13
  A9I66_13035 [ANQ82871.1]
  A9I66_00580 [ANQ82999.1]
GH20
  A9I66_00805 [ANQ80692.1]
GH32
  A9I66_04225 [ANQ81316.1]
GH35
  A9I66_00700 [ANQ80672.1]
GH73
  A9I66_02965 [ANQ81090.1]
  A9I66_02590 [ANQ81019.1]
  A9I66_09560 [ANQ82249.1]
  A9I66_11870 [ANQ82676.1]
  A9I66_01490 [ANQ80821.1]
  A9I66_05290 [ANQ81486.1]
GH101
  A9I66_00675 [ANQ80667.1]
GT2
  A9I66_11170 [ANQ82547.1]
  A9I66_00825 [ANQ80696.1]
  A9I66_09525 [ANQ82244.1]
GT4
  A9I66_01545 [ANQ80830.1]
  A9I66_02270 [ANQ80961.1]
  A9I66_06805 [ANQ81758.1]
  A9I66_11005 [ANQ82518.1]
  A9I66_01555 [ANQ80832.1]
  A9I66_01030 [ANQ80735.1]
  A9I66_01240 [ANQ80774.1]
  A9I66_09495 [ANQ82238.1]
  A9I66_09510 [ANQ82241.1]
GT8
  A9I66_11000 [ANQ82517.1]
  A9I66_01035 [ANQ80736.1]
GT26
  A9I66_11530 [ANQ82614.1]
GT28
  A9I66_06965 [ANQ81784.1]
  A9I66_09805 [ANQ82291.1]
GT51
  A9I66_05495 [ANQ81524.1]
  A9I66_06845 [ANQ81766.1]
  A9I66_04625 [ANQ81393.1]
GT119
  A9I66_04005 [ANQ81281.1]
  A9I66_09165 [ANQ82176.1]
GTnc
  A9I66_11215 [ANQ82554.1]
CE4
  A9I66_00815 [ANQ80694.1]
CE9
  A9I66_00725 [ANQ80676.1]
CBM40+GH33
  A9I66_08810 [ANQ82112.1]
CBM50
  A9I66_06705 [ANQ81740.1]
CBM50+CBM50
  A9I66_11385 [ANQ82586.1]
CBM50+CBM50+CBM50
  A9I66_13095 [ANQ82882.1]